A KEGG organism pathway
Organism: Caulobacter vibrioides NA1000 (Prokaryotes > Bacteria > Alphaproteobacteria > Caulobacter)
Genes are placed on KEGG's reference pathway by orthology. The organism may not use every step.

## Reaction sequence 1
Step 1: L-Aspartate => 4-Phospho-L-aspartate. ATP + L-Aspartate <=> ADP + 4-Phospho-L-aspartate (R00480, EC 2.7.2.4). Catalysed by aspartate kinase: CCNA_00886.
Step 2: 4-Phospho-L-aspartate => L-Aspartate 4-semialdehyde. L-Aspartate 4-semialdehyde + Orthophosphate + NADP+ <=> 4-Phospho-L-aspartate + NADPH + H+ (R02291, EC 1.2.1.11). Catalysed by aspartate-semialdehyde dehydrogenase: CCNA_00253, CCNA_03599.
Step 3: L-Aspartate 4-semialdehyde <=> L-Homoserine. L-Homoserine + NAD+ <=> L-Aspartate 4-semialdehyde + NADH + H+ (R01773, EC 1.1.1.3). Catalysed by homoserine dehydrogenase: CCNA_01447. Alternatively: L-Homoserine + NADP+ <=> L-Aspartate 4-semialdehyde + NADPH + H+ (R01775, EC 1.1.1.3). Catalysed by homoserine dehydrogenase: CCNA_01447.
Step 4: L-Homoserine => O-Phospho-L-homoserine. ATP + L-Homoserine <=> ADP + O-Phospho-L-homoserine (R01771, EC 2.7.1.39). Catalysed by homoserine kinase type II: CCNA_03475.
Step 5: O-Phospho-L-homoserine => L-Threonine. O-Phospho-L-homoserine + H2O <=> L-Threonine + Orthophosphate (R01466, EC 4.2.3.1). Catalysed by threonine synthase: CCNA_03510.

## Reaction sequence 2
Step 1: 3-Phospho-D-glycerate <=> 3-Phosphonooxypyruvate. 3-Phospho-D-glycerate + NAD+ <=> 3-Phosphonooxypyruvate + NADH + H+ (R01513, EC 1.1.1.95). Catalysed by D-3-phosphoglycerate dehydrogenase / 2-oxoglutarate reductase: CCNA_03322.
Step 2: 3-Phosphonooxypyruvate <=> O-Phospho-L-serine. O-Phospho-L-serine + 2-Oxoglutarate <=> 3-Phosphonooxypyruvate + L-Glutamate (R04173, EC 2.6.1.52). Catalysed by phosphoserine aminotransferase: CCNA_03323.
Step 3: O-Phospho-L-serine => L-Serine. O-Phospho-L-serine + H2O <=> L-Serine + Orthophosphate (R00582, EC 3.1.3.3). Catalysed by phosphoserine phosphatase: CCNA_02182.

## Reaction sequence 3
Step 1: Glycine + Lipoylprotein <=> [Protein]-S8-aminomethyldihydrolipoyllysine + CO2 (R03425, EC 1.4.4.2). Catalysed by glycine cleavage system P protein (glycine dehydrogenase) subunit 1: CCNA_03463; glycine cleavage system P protein (glycine dehydrogenase) subunit 2: CCNA_03462.
Step 2: [Protein]-S8-aminomethyldihydrolipoyllysine + Tetrahydrofolate <=> Dihydrolipoylprotein + 5,10-Methylenetetrahydrofolate + Ammonia (R04125, EC 2.1.2.10). Catalysed by glycine cleavage system T protein (aminomethyltransferase): gcvT (CCNA_03465).
Step 3: Dihydrolipoylprotein => Lipoylprotein. Dihydrolipoylprotein + NAD+ <=> Lipoylprotein + NADH + H+ (R03815, EC 1.8.1.4). Catalysed by dihydrolipoyl dehydrogenase: CCNA_00346, CCNA_01805.
Step 4: From the substrate of step 2: Glycine + Tetrahydrofolate => Ammonia + 5,10-Methylenetetrahydrofolate. Glycine + Tetrahydrofolate + NAD+ <=> 5,10-Methylenetetrahydrofolate + Ammonia + CO2 + NADH + H+ (R01221, EC 1.4.1.27). Catalysed by glycine cleavage system P protein (glycine dehydrogenase) subunit 1: CCNA_03463; glycine cleavage system P protein (glycine dehydrogenase) subunit 2: CCNA_03462; dihydrolipoyl dehydrogenase: CCNA_00346, CCNA_01805; glycine cleavage system T protein (aminomethyltransferase): gcvT; glycine cleavage system H protein: CCNA_03464.

## Further reactions
* Glycine <=> L-Serine. 5,10-Methylenetetrahydrofolate + Glycine + H2O <=> Tetrahydrofolate + L-Serine (R00945, EC 2.1.2.1). Catalysed by glycine hydroxymethyltransferase: CCNA_01419.
* L-Serine => Pyruvate. L-Serine <=> Pyruvate + Ammonia (R00220, EC 4.3.1.17, 4.3.1.19). Catalysed by L-serine dehydratase: CCNA_03206; threonine dehydratase: CCNA_03203, CCNA_03750.
* L-Threonine <=> Glycine. L-Threonine <=> Glycine + Acetaldehyde (R00751, EC 4.1.2.48). Catalysed by threonine aldolase: CCNA_03190.
* Aminoacetone => Methylglyoxal. Aminoacetone + H2O + Oxygen <=> Methylglyoxal + Ammonia + Hydrogen peroxide (R02529, EC 1.4.3.4). Catalysed by monoamine oxidase: CCNA_01145, CCNA_02883.
* Glycine => 5-Aminolevulinate. Succinyl-CoA + Glycine <=> 5-Aminolevulinate + CoA + CO2 (R00830, EC 2.3.1.37). Catalysed by 5-aminolevulinate synthase: CCNA_01417.
* Glycine <=> L-Allothreonine. L-Allothreonine <=> Glycine + Acetaldehyde (R06171, EC 4.1.2.48). Catalysed by threonine aldolase: CCNA_03190.
* L-Threonine => 2-Oxobutanoate. L-Threonine <=> 2-Oxobutanoate + Ammonia (R00996, EC 4.3.1.19). Catalysed by threonine dehydratase: CCNA_03203, CCNA_03750.
* L-Serine <=> D-Serine (R00589, EC 5.1.1.10). Catalysed by amino-acid racemase: CCNA_03387.
* L-Serine => L-Tryptophan. L-Serine + Indoleglycerol phosphate <=> L-Tryptophan + D-Glyceraldehyde 3-phosphate + H2O (R02722, EC 4.2.1.20). Catalysed by tryptophan synthase alpha chain: CCNA_03657; tryptophan synthase beta chain: CCNA_03658.
* D-Glycerate => 3-Phospho-D-glycerate. ATP + D-Glycerate <=> ADP + 3-Phospho-D-glycerate (R01514, EC 2.7.1.31). Catalysed by D-glycerate 3-kinase: CCNA_03004.
* 2-Phospho-D-glycerate <=> 3-Phospho-D-glycerate (R01518, EC 5.4.2.11). Catalysed by 2,3-bisphosphoglycerate-dependent phosphoglycerate mutase: CCNA_02344.

This pathway is Glycine, serine and threonine metabolism - Caulobacter vibrioides NA1000.
KEGG pathway ccs00260
Class: Metabolism > Amino acid metabolism

Serine is derived from 3-phospho-D-glycerate, an intermediate of glycolysis, and glycine is derived from serine. Threonine is an essential amino acid, which animals cannot synthesize. In bacteria and plants, threonine is derived from aspartate.

## Modules complete in this genome
* Serine biosynthesis, glycerate-3P => serine (M00020)
* Threonine biosynthesis, aspartate => homoserine => threonine (M00018)
* Glycine cleavage system (M00621)
